L-threonine biosynthesis in Thermus thermophilus HB8

Class: Amino-acid biosynthesis. Proteins placed by automatic annotation (unreviewed entries).

Sub-pathway: L-threonine from L-aspartate
Step 1 of 5: aspartate kinase (EC 2.7.2.4). Genes: TTHA0534 (Q5SKV9)
  L-aspartate + ATP = 4-phospho-L-aspartate + ADP [RHEA:23776]
Step 2 of 5: aspartate-semialdehyde dehydrogenase (EC 1.2.1.11). Genes: asd (TTHA0545, Q5SKU8)
  L-aspartate 4-semialdehyde + phosphate + NADP(+) = 4-phospho-L-aspartate + NADPH + H(+) [RHEA:24284]
Step 3 of 5: homoserine dehydrogenase (EC 1.1.1.3). Genes: TTHA0489 (Q5SL04)
  L-homoserine + NADP(+) = L-aspartate 4-semialdehyde + NADPH + H(+) [RHEA:15761]
Step 5 of 5: threonine synthase (EC 4.2.3.1). Genes: TTHA0491 (Q5SL02)
  O-phospho-L-homoserine + H2O = L-threonine + phosphate [RHEA:10840]
